MapMan bin: Chromatin organisation > post-translational histone modification > histone acetylation > NuA4 histone acetyltransferase complex > TINTIN module
Species: Anthoceros agrestis
Database: MapMan bin assignment (PLAZA 5.0)
Identifier: 12.3.1.1.3
Parent bin: Chromatin organisation > post-translational histone modification > histone acetylation > NuA4 histone acetyltransferase complex
Child terms with annotated genes: Chromatin organisation > post-translational histone modification > histone acetylation > NuA4 histone acetyltransferase complex > TINTIN module > component EAF7 (2); Chromatin organisation > post-translational histone modification > histone acetylation > NuA4 histone acetyltransferase complex > TINTIN module > methylation reader component MRG (1)

Chromatin organisation > post-translational histone modification > histone acetylation > NuA4 histone acetyltransferase complex > TINTIN module > component EAF7 (2):
- AagrBONN_evm.TU.Sc2ySwM_117.1651
- AagrBONN_evm.TU.Sc2ySwM_228.4858

Chromatin organisation > post-translational histone modification > histone acetylation > NuA4 histone acetyltransferase complex > TINTIN module > methylation reader component MRG (1):
- AagrBONN_evm.TU.Sc2ySwM_344.141
